Streptomyces lividans H_D34
===========================

Carbohydrate-active enzymes of this genome, by CAZy family (locus or protein name [GenBank protein]).
Taxonomy ID: 1916
Lineage: cellular organisms; Bacteria; Bacillati; Actinomycetota; Actinomycetes; Kitasatosporales; Streptomycetaceae; Streptomyces
Glycoside Hydrolases (GH) in 129 proteins; GlycosylTransferases (GT) in 62 proteins; Polysaccharide Lyases (PL) in 6 proteins; Carbohydrate Esterases (CE) in 13 proteins; Auxiliary Activitys (AA) in 7 proteins; Carbohydrate-Binding Modules (CBM) in 71 proteins

GH1
  ACRAS6_03040 [XUN21115.1]
  ACRAS6_11880 [XUN22763.1]
  ACRAS6_10515 [XUN22518.1]
  ACRAS6_30190 [XUN26182.1]
GH2
  ACRAS6_01425 [XUN20829.1]
  ACRAS6_28600 [XUN25882.1]
  ACRAS6_02405 [XUN21009.1]
  ACRAS6_03055 [XUN21118.1]
GH2+CBMnc+GH2
  ACRAS6_29445 [XUN26040.1]
GH3
  ACRAS6_31515 [XUN26423.1]
  ACRAS6_30155 [XUN26176.1]
  ACRAS6_27590 [XUN25688.1]
  ACRAS6_23350 [XUN24897.1]
  ACRAS6_11680 [XUN22729.1]
  ACRAS6_28945 [XUN25948.1]
GH3+CBM6
  ACRAS6_25345 [XUN25270.1]
GH4
  ACRAS6_00285 [XUN20609.1]
  ACRAS6_11185 [XUN22637.1]
  ACRAS6_30435 [XUN26223.1]
GH5
  ACRAS6_02345 [XUN20998.1]
GH5+CBM10
  ACRAS6_28610 [XUN25884.1]
GH5+CBM2
  ACRAS6_00355 [XUN20623.1]
GH6
  ACRAS6_05030 [XUN21488.1]
  ACRAS6_12095 [XUN22802.1]
GH10+CBM13
  ACRAS6_26605 [XUN25505.1]
GH10+CBM2
  ACRAS6_00950 [XUN20735.1]
GH11+CBM2
  ACRAS6_09275 [XUN22286.1]
GH12
  ACRAS6_25375 [XUN25275.1]
GH12+CBM2
  ACRAS6_03675 [XUN21235.1]
GH13
  ACRAS6_24255 [XUN25068.1]
  ACRAS6_27840 (TreY) [XUN25737.1]
  ACRAS6_16155 [XUN23554.1]
  ACRAS6_24250 (TreS) [XUN25067.1]
  ACRAS6_08955 [XUN22224.1]
  ACRAS6_31410 [XUN26403.1]
GH13+CBM20
  ACRAS6_31460 [XUN26413.1]
GH13+CBM41+CBM41+CBM48+GH13
  ACRAS6_08945 (PulA) [XUN22222.1]
GH15
  ACRAS6_06965 [XUN21846.1]
  ACRAS6_06680 [XUN26703.1]
  ACRAS6_03390 [XUN21182.1]
GH16+CBM13
  ACRAS6_01530 [XUN20849.1]
GH16+CBM6
  ACRAS6_30410 [XUN26218.1]
GH18
  ACRAS6_20030 [XUN24266.1]
  ACRAS6_04920 [XUN21468.1]
  ACRAS6_10375 [XUN22491.1]
GH18+CBM5
  ACRAS6_27500 [XUN25670.1]
  ACRAS6_04995 [XUN21481.1]
GH19
  ACRAS6_32650 [XUN26627.1]
GH20
  ACRAS6_00250 [XUN20602.1]
  ACRAS6_12580 [XUN22893.1]
  ACRAS6_11815 [XUN22753.1]
  ACRAS6_21475 [XUN24542.1]
GH23
  ACRAS6_17845 (TgdA) [XUN23853.1]
GH25
  ACRAS6_23605 [XUN24944.1]
  ACRAS6_24370 [XUN25089.1]
  ACRAS6_00540 [XUN20658.1]
GH31
  ACRAS6_03020 (YicI) [XUN21112.1]
  ACRAS6_04750 [XUN21436.1]
GH33
  ACRAS6_29940 [XUN26134.1]
GH35
  ACRAS6_09995 [XUN22420.1]
  ACRAS6_29165 [XUN25985.1]
GH36
  ACRAS6_26180 [XUN25426.1]
GH38
  ACRAS6_02340 [XUN20997.1]
GH42
  ACRAS6_25365 [XUN25273.1]
GH43
  ACRAS6_09980 [XUN22417.1]
GH43+CBM91
  ACRAS6_07230 [XUN21897.1]
GH46
  ACRAS6_07940 [XUN22033.1]
  ACRAS6_00965 (CsnA) [XUN20738.1]
GH51
  ACRAS6_05725 [XUN21613.1]
  ACRAS6_10000 [XUN22421.1]
GH55
  ACRAS6_30140 [XUN26173.1]
GH64
  ACRAS6_01170 [XUN20778.1]
GH65
  ACRAS6_00660 [XUN20681.1]
  ACRAS6_01195 [XUN20783.1]
GH74+CBM2
  ACRAS6_29885 [XUN26123.1]
GH75
  ACRAS6_31715 [XUN26457.1]
GH77
  ACRAS6_11125 (MalQ) [XUN22627.1]
GH92
  ACRAS6_27460 [XUN25664.1]
  ACRAS6_02400 [XUN21008.1]
GH92+CBM6+CBM6+CBM6
  ACRAS6_29300 [XUN26012.1]
GH93+CBM13
  ACRAS6_03050 [XUN21117.1]
GH95
  ACRAS6_25370 [XUN25274.1]
GH101+CBM32
  ACRAS6_29170 [XUN25986.1]
GH109
  ACRAS6_00225 [XUN20597.1]
GH114
  ACRAS6_00265 [XUN20605.1]
  ACRAS6_08715 [XUN22177.1]
GH154
  ACRAS6_00900 [XUN20726.1]
GH158+CBM32
  ACRAS6_30150 [XUN26175.1]
GH171
  ACRAS6_06265 [XUN21715.1]
GH178
  ACRAS6_09400 [XUN22307.1]
GH184
  ACRAS6_22845 [XUN24802.1]
  ACRAS6_27345 [XUN25641.1]
GHnc
  ACRAS6_00295 [XUN20611.1]
  ACRAS6_20175 [XUN24295.1]
  ACRAS6_21260 [XUN24500.1]
  ACRAS6_09450 [XUN22317.1]
  ACRAS6_21280 [XUN24504.1]
  ACRAS6_09890 [XUN22399.1]
  ACRAS6_11460 [XUN22687.1]
  ACRAS6_26925 [XUN25566.1]
  ACRAS6_13615 (RpfB) [XUN23085.1]
  ACRAS6_07820 [XUN22012.1]
  ACRAS6_32595 [XUN26617.1]
  ACRAS6_22305 [XUN24699.1]
  ACRAS6_06835 [XUN21820.1]
  ACRAS6_23045 [XUN24840.1]
  ACRAS6_29250 [XUN26002.1]
GHnc+CBM50
  ACRAS6_02470 (RpfD) [XUN21020.1]
  ACRAS6_13365 (RpfA) [XUN23040.1]
GT1
  ACRAS6_27885 (MgT) [XUN25746.1]
GT2
  ACRAS6_04890 [XUN26689.1]
  ACRAS6_12850 [XUN22946.1]
  ACRAS6_28385 [XUN25841.1]
  ACRAS6_16225 [XUN23567.1]
  ACRAS6_15970 [XUN23519.1]
  ACRAS6_02840 [XUN21080.1]
  ACRAS6_11340 [XUN22666.1]
  ACRAS6_16615 [XUN23640.1]
  ACRAS6_12855 [XUN22947.1]
  ACRAS6_12775 [XUN22931.1]
  ACRAS6_12770 [XUN22930.1]
  ACRAS6_21550 [XUN24557.1]
  ACRAS6_10810 [XUN22570.1]
  ACRAS6_28390 [XUN25842.1]
  ACRAS6_17260 [XUN23759.1]
  ACRAS6_12085 [XUN22800.1]
  ACRAS6_28345 [XUN25835.1]
  ACRAS6_10815 [XUN22571.1]
  ACRAS6_21565 [XUN24560.1]
  ACRAS6_12780 [XUN22932.1]
  ACRAS6_20495 [XUN24353.1]
  ACRAS6_22415 [XUN24720.1]
GT4
  ACRAS6_10825 [XUN22573.1]
  ACRAS6_25325 [XUN25266.1]
  ACRAS6_11420 [XUN22681.1]
  ACRAS6_11445 [XUN26742.1]
  ACRAS6_06690 [XUN21798.1]
  ACRAS6_09410 [XUN22309.1]
  ACRAS6_08490 [XUN22136.1]
  ACRAS6_18200 (MshA) [XUN23920.1]
  ACRAS6_27550 [XUN25680.1]
  ACRAS6_30340 [XUN26207.1]
  ACRAS6_28365 [XUN25838.1]
  ACRAS6_02415 (GlgA) [XUN21011.1]
  ACRAS6_23030 [XUN24837.1]
  ACRAS6_05390 [XUN21557.1]
GT9
  ACRAS6_28380 [XUN26873.1]
  ACRAS6_28355 [XUN25836.1]
GT20
  ACRAS6_18605 [XUN23993.1]
GT28
  ACRAS6_03370 [XUN26678.1]
  ACRAS6_08245 (MurG) [XUN22091.1]
GT35
  ACRAS6_24260 [XUN25069.1]
GT39
  ACRAS6_13635 [XUN23089.1]
GT51
  ACRAS6_16800 [XUN23672.1]
  ACRAS6_12340 [XUN22849.1]
  ACRAS6_22355 [XUN24709.1]
  ACRAS6_15175 [XUN23370.1]
GT81
  ACRAS6_18615 [XUN23995.1]
GT87
  ACRAS6_09530 [XUN22330.1]
GT119
  ACRAS6_23675 [XUN24958.1]
  ACRAS6_16515 [XUN23621.1]
  ACRAS6_10915 (RodA) [XUN22589.1]
  ACRAS6_08250 (FtsW) [XUN22092.1]
GT121
  ACRAS6_11430 [XUN22683.1]
GTnc
  ACRAS6_20490 [XUN26815.1]
  ACRAS6_13035 [XUN22978.1]
  ACRAS6_30860 [XUN26894.1]
  ACRAS6_06555 [XUN21772.1]
  ACRAS6_28360 [XUN25837.1]
PL1
  ACRAS6_07215 [XUN21894.1]
  ACRAS6_12000 [XUN22786.1]
PL3
  ACRAS6_03290 [XUN21165.1]
PL8
  ACRAS6_24710 [XUN26846.1]
PL11
  ACRAS6_29870 [XUN26120.1]
CE4
  ACRAS6_03385 [XUN21181.1]
  ACRAS6_02280 [XUN20985.1]
  ACRAS6_28330 [XUN25832.1]
  ACRAS6_15830 [XUN23492.1]
CE4+CBM2
  ACRAS6_09270 [XUN22285.1]
CE4+GT2
  ACRAS6_12670 [XUN22911.1]
  ACRAS6_20040 [XUN24268.1]
CE7
  ACRAS6_31650 [XUN26447.1]
CE8
  ACRAS6_07210 [XUN21893.1]
CE9
  ACRAS6_18575 (NagA) [XUN23988.1]
CE12
  ACRAS6_07220 [XUN21895.1]
CE14
  ACRAS6_22785 (MshB) [XUN24790.1]
  ACRAS6_21995 (McA) [XUN26827.1]
AA10
  ACRAS6_12065 [XUN22797.1]
  ACRAS6_06465 (CbcC) [XUN21754.1]
  ACRAS6_32645 [XUN26626.1]
  ACRAS6_00795 [XUN20706.1]
AA10+CBM2
  ACRAS6_03680 [XUN21236.1]
AA10+CBM5
  ACRAS6_29160 [XUN25984.1]
  ACRAS6_32470 [XUN26593.1]
CBM2
  ACRAS6_25875 [XUN25366.1]
CBM2+GH18
  ACRAS6_26720 [XUN25527.1]
  ACRAS6_23925 [XUN25006.1]
  ACRAS6_11885 [XUN22764.1]
CBM2+GH48
  ACRAS6_29890 [XUN26124.1]
CBM2+GH6
  ACRAS6_29895 [XUN26125.1]
CBM3+GHnc
  ACRAS6_00255 [XUN20603.1]
CBM4+GH9
  ACRAS6_01420 [XUN20828.1]
CBM6
  ACRAS6_32210 [XUN26544.1]
  ACRAS6_30020 [XUN26150.1]
CBM6+CBM13
  ACRAS6_32400 [XUN26908.1]
CBM12
  ACRAS6_03870 [XUN21273.1]
  ACRAS6_20555 [XUN24365.1]
  ACRAS6_16490 [XUN23617.1]
  ACRAS6_01740 [XUN20889.1]
CBM13
  ACRAS6_32395 [XUN26579.1]
  ACRAS6_29440 [XUN26039.1]
CBM13+GH62
  ACRAS6_26610 [XUN25506.1]
CBM16+GH18
  ACRAS6_25285 [XUN25258.1]
  ACRAS6_22175 [XUN24675.1]
CBM25+CBM25+GH13
  ACRAS6_31455 [XUN26412.1]
CBM32+CBM32+CBM32+GH87
  ACRAS6_31435 [XUN26408.1]
CBM32+CBM32+GH55
  ACRAS6_00305 [XUN20613.1]
CBM32+CBM32+GH87
  ACRAS6_31545 [XUN26429.1]
CBM35
  ACRAS6_32765 [XUN26649.1]
  ACRAS6_18565 [XUN23987.1]
  ACRAS6_00110 [XUN20577.1]
CBM35+PL9
  ACRAS6_32485 [XUN26596.1]
CBM48+GH13
  ACRAS6_24240 (GlgB) [XUN25065.1]
  ACRAS6_27825 (TreZ) [XUN25734.1]
  ACRAS6_27845 (GlgX) [XUN25738.1]
  ACRAS6_24320 (GlgX) [XUN25081.1]
CBM50
  ACRAS6_30945 [XUN26319.1]
  ACRAS6_13370 (RpfC) [XUN23041.1]
  ACRAS6_18400 [XUN23954.1]
CBM67+GH78
  ACRAS6_32680 [XUN26633.1]
  ACRAS6_00025 [XUN20565.1]
CBMnc
  ACRAS6_18445 [XUN23963.1]
  ACRAS6_17755 [XUN23841.1]
  ACRAS6_19665 [XUN24197.1]
  ACRAS6_01415 [XUN20827.1]
  ACRAS6_19700 [XUN24204.1]
  ACRAS6_18450 [XUN23964.1]